Glycosphingolipid biosynthesis - ganglio series - Chlorocebus sabaeus (green monkey)
KEGG pathway csab00604
Organism: Chlorocebus sabaeus (green monkey) (Eukaryotes > Animals > Mammals > Primates)
The steps and any description are KEGG's general ones. This genome's genes are matched to them by orthology.
Class: Metabolism > Glycan biosynthesis and metabolism

[Glycosphingolipid biosynthesis, ganglio series, LacCer => GT3 (module M00069, complete in this genome)]
Step 1: Lactosylceramide => GM3. CMP-N-acetylneuraminate + Lactosylceramide <=> CMP + GM3 (R05937, EC 2.4.3.9). Catalysed by lactosylceramide alpha-2,3-sialyltransferase (sialyltransferase 9): ST3GAL5 (103219931).
Step 2: GM3 => GD3. CMP-N-acetylneuraminate + GM3 <=> CMP + GD3 (R05940, EC 2.4.3.8). Catalysed by alpha-N-acetylneuraminate alpha-2,8-sialyltransferase (sialyltransferase 8A): ST8SIA1 (103218743).
Step 3: GD3 => GT3. CMP-N-acetylneuraminate + GD3 <=> CMP + GT3 (R05947, EC 2.4.3.8). Catalysed by alpha-N-acetyl-neuraminate alpha-2,8-sialyltransferase (sialyltransferase 8E): ST8SIA5 (103222470); alpha-N-acetylneuraminate alpha-2,8-sialyltransferase (sialyltransferase 8A): ST8SIA1.

[Further reactions]
Lactosylceramide => GA2. UDP-N-acetyl-D-galactosamine + Lactosylceramide <=> UDP + GA2 (R05938, EC 2.4.1.92). Catalysed by (N-Acetylneuraminyl)-galactosylglucosylceramide N-acetylgalactosaminyltransferase: B4GALNT1 (103238575).
GA2 => Asialo-GM1. UDP-D-galactose + GA2 <=> UDP + Asialo-GM1 (R05956, EC 2.4.1.62). Catalysed by ganglioside galactosyltransferase: B3GALT4 (103221668).
Asialo-GM1 => GM1b. CMP-N-acetylneuraminate + Asialo-GM1 <=> CMP + GM1b (R05957, EC 2.4.3.2). Catalysed by beta-galactoside alpha-2,3-sialyltransferase (sialyltransferase 4A): ST3GAL1 (103237477); beta-galactoside alpha-2,3-sialyltransferase (sialyltransferase 4B): ST3GAL2 (103233157).
GM1b => GD1c. CMP-N-acetylneuraminate + GM1b <=> CMP + GD1c (R05958). Catalysed by alpha-N-acetyl-neuraminate alpha-2,8-sialyltransferase (sialyltransferase 8E): ST8SIA5.
GM1b => GD1a. CMP-N-acetylneuraminate + GM1b <=> CMP + GD1a (R05959, EC 2.4.3.7). Catalysed by N-acetylgalactosaminide alpha-2,6-sialyltransferase (sialyltransferase 7C): ST6GALNAC3 (103224585); N-acetylgalactosaminide alpha-2,6-sialyltransferase (sialyltransferase 7D): ST6GALNAC4 (103239817); N-acetylgalactosaminide alpha-2,6-sialyltransferase (sialyltransferase 7E): ST6GALNAC5 (103224584); N-acetylgalactosaminide alpha-2,6-sialyltransferase (sialyltransferase 7F): ST6GALNAC6 (103239819).
GM3 => GM2. UDP-N-acetyl-D-galactosamine + GM3 <=> UDP + GM2 (R05939, EC 2.4.1.92). Catalysed by (N-Acetylneuraminyl)-galactosylglucosylceramide N-acetylgalactosaminyltransferase: B4GALNT1.
GM2 => GM1. UDP-D-galactose + GM2 <=> UDP + GM1 (R05941, EC 2.4.1.62). Catalysed by ganglioside galactosyltransferase: B3GALT4.
GM1 => GD1a. CMP-N-acetylneuraminate + GM1 <=> CMP + GD1a (R05942, EC 2.4.3.2). Catalysed by beta-galactoside alpha-2,3-sialyltransferase (sialyltransferase 4A): ST3GAL1; beta-galactoside alpha-2,3-sialyltransferase (sialyltransferase 4B): ST3GAL2.
GD1a => GT1a. CMP-N-acetylneuraminate + GD1a <=> CMP + GT1a (R05943, EC 2.4.3.-). Catalysed by alpha-N-acetyl-neuraminate alpha-2,8-sialyltransferase (sialyltransferase 8E): ST8SIA5.
GD1a => GT1aalpha. CMP-N-acetylneuraminate + GD1a <=> CMP + GT1aalpha (R05945). Catalysed by N-acetylgalactosaminide alpha-2,6-sialyltransferase (sialyltransferase 7F): ST6GALNAC6.
GM1 => GM2. GM1 + H2O <=> GM2 + D-Galactose (R06010, EC 3.2.1.23). Catalysed by beta-galactosidase: GLB1 (103241840).
GM2 => GM3. GM2 + H2O <=> GM3 + N-Acetyl-D-galactosamine (R06004, EC 3.2.1.52). Catalysed by hexosaminidase: HEXA (103245373), HEXB (103223154).
GD3 => GD2. UDP-N-acetyl-D-galactosamine + GD3 <=> UDP + GD2 (R05946, EC 2.4.1.92). Catalysed by (N-Acetylneuraminyl)-galactosylglucosylceramide N-acetylgalactosaminyltransferase: B4GALNT1.
GD2 => GD1b. UDP-D-galactose + GD2 <=> UDP + GD1b (R05948, EC 2.4.1.62). Catalysed by ganglioside galactosyltransferase: B3GALT4.
GD1b => GT1b. CMP-N-acetylneuraminate + GD1b <=> CMP + GT1b (R05949, EC 2.4.3.2). Catalysed by beta-galactoside alpha-2,3-sialyltransferase (sialyltransferase 4A): ST3GAL1; beta-galactoside alpha-2,3-sialyltransferase (sialyltransferase 4B): ST3GAL2.
GT1b => GQ1b. CMP-N-acetylneuraminate + GT1b <=> CMP + GQ1b (R05950, EC 2.4.99.-). Catalysed by alpha-N-acetyl-neuraminate alpha-2,8-sialyltransferase (sialyltransferase 8E): ST8SIA5.
GT1b => GQ1balpha. CMP-N-acetylneuraminate + GT1b <=> CMP + GQ1balpha (R05951). Catalysed by N-acetylgalactosaminide alpha-2,6-sialyltransferase (sialyltransferase 7F): ST6GALNAC6.
GT3 => GT2. UDP-N-acetyl-D-galactosamine + GT3 <=> UDP + GT2 (R05952, EC 2.4.1.92). Catalysed by (N-Acetylneuraminyl)-galactosylglucosylceramide N-acetylgalactosaminyltransferase: B4GALNT1.
GT2 => GT1c. UDP-D-galactose + GT2 <=> UDP + GT1c (R05953, EC 2.4.1.62). Catalysed by ganglioside galactosyltransferase: B3GALT4.

[Other genes on the map]
SLC33A1 (103241436): solute carrier family 33 member 1 [K03372; EC 2.3.1.-]

[Modules complete in this genome]
Glycosphingolipid biosynthesis, ganglio series, LacCer => GT3 (M00069)
